Organism: Neoaquamicrobium microcysteis. Proteins placed by automatic annotation (unreviewed entries).

Member: glycerol-3-phosphate dehydrogenase [NAD(P)(+)] (EC 1.1.1.94); glycerol-3-phosphate dehydrogenase (NAD(+)) (EC 1.1.1.8). Genes: gpsA (FY036_05925, A0A5D4H5D1)
  sn-glycerol 3-phosphate + NAD(+) = dihydroxyacetone phosphate + NADH + H(+) [RHEA:11092]
  sn-glycerol 3-phosphate + NADP(+) = dihydroxyacetone phosphate + NADPH + H(+) [RHEA:11096]

Pathway: glycerophospholipid metabolism (membrane lipid metabolism) in Neoaquamicrobium microcysteis.
